Steroid biosynthesis in Molothrus ater

Class: Lipid metabolism. Proteins placed by automatic annotation (unreviewed entries).

Other members. Genes: Cyp17a1 (MOLATE_R07606, A0A7L3VYU2)
